Menaquinone biosynthesis in Adlercreutzia equolifaciens DSM 19450

Genome GCF_000478885.1 (Actinomycetota); 7 of 12 orthologous groups present.

- MenF, Isochorismate synthase (COG1169; EC 5.4.4.2): AEQU_RS10340 (WP_022741204.1, 427 aa)
- MenD, 2-succinyl-5-enolpyruvyl-6-hydroxy-3-cyclohexene-1-carboxylate synthase (COG1165; EC 2.2.1.9): AEQU_RS10330 (WP_022741203.1, 740 aa)
- MenH, 2-succinyl-6-hydroxy-2,4-cyclohexadiene-1-carboxylate synthase (COG0596; EC 4.2.99.20): AEQU_RS09550 (WP_022740804.1, 269 aa), AEQU_RS12645 (WP_051353433.1, 306 aa)
- MenE/FadK, O-succinylbenzoic acid-CoA ligase (COG0318; EC 6.2.1.26): AEQU_RS03460 (WP_022739541.1, 509 aa), AEQU_RS04730 (WP_022739789.1, 565 aa), AEQU_RS04795 (WP_022739802.1, 544 aa), AEQU_RS04800 (WP_022739803.1, 541 aa), AEQU_RS10940 (WP_022741558.1, 907 aa)
- MenB, 1,4-dihydroxy-2-naphthoyl-CoA synthase (COG0447; EC 4.1.3.36): AEQU_RS10945 (WP_022741562.1, 279 aa)
- FadM, 1,4-dihydroxy-2-naphthoyl-CoA hydrolase (COG0824; EC 3.1.2.28): AEQU_RS11715 (WP_022739354.1, 173 aa)
- MenA, 1,4-dihydroxy-2-naphthoate polyprenyltransferase (COG1575; EC 2.5.1.74): AEQU_RS05295 (WP_022739896.1, 309 aa)
Not found in this genome: MenC (COG1441), MqnA (COG1427), Add (COG1816), MtnN (COG0775), MqnD (COG2107)
